Organism: Halomarina oriensis. Proteins placed by automatic annotation (unreviewed entries).

Sub-pathway: L-alanine and anthranilate from L-kynurenine
Step 1 of 1: kynureninase (EC 3.7.1.3). Genes: kynU (GQS65_03775, A0A6B0GPQ6)
  L-kynurenine + H2O = anthranilate + L-alanine + H(+) [RHEA:16813]
  3-hydroxy-L-kynurenine + H2O = 3-hydroxyanthranilate + L-alanine + H(+) [RHEA:25143]

Pathway: L-kynurenine degradation (amino-acid degradation) in Halomarina oriensis.
